# Viral life cycle - HIV-1 - Microbacterium limosum
KEGG pathway mliy03250
Organism: Microbacterium limosum (Prokaryotes > Bacteria > Actinomycetota > Microbacterium)
The steps and any description are KEGG's general ones. This genome's genes are matched to them by orthology.
Class: Genetic Information Processing > Information processing in viruses

Genes:
- RYJ27_00070: peptidylprolyl isomerase [K03767; EC 5.2.1.8]
